Urea degradation in Alkalihalophilus marmarensis DSM 21297

Class: Nitrogen metabolism. Proteins placed by automatic annotation (unreviewed entries).

Sub-pathway: CO(2) and NH(3) from urea (urease route)
Step 1 of 1: urease (EC 3.5.1.5). Genes: ureC (A33I_01025, U6SLC3), ureB (A33I_01030, U6SM60)
  urea + 2 H2O + H(+) = hydrogencarbonate + 2 NH4(+) [RHEA:20557]
